AGORA2 Cardiobacterium valvarum F0432: Lipopolysaccharide biosynthesis
Organism: Cardiobacterium valvarum F0432
30 reactions and 9 genes.

- D-Arabinose 5-phosphate + H2O + Phosphoenolpyruvate <-> 3-Deoxy-D-manno-octulosonate 8-phosphate + phosphate in the cytosol. 3-deoxy-D-manno-octulosonic-acid 8-phosphate synthease, reversible (EC 2.5.1.55), encoded by HMPREF9080_RS09350. MetaNetX MNXR3176.
- D-Arabinose + Pyruvate -> 3-Deoxy-D-manno-2-octulosonate in the cytosol. 3-Deoxy-D-manno-octulosonate synthase (EC 4.1.2.23), no gene assigned. MetaNetX MNXR7083.
- CTP + 3-Deoxy-D-manno-2-octulosonate -> CMP-3-deoxy-D-manno-octulosonate + Diphosphate in the cytosol. 3-deoxy-manno-octulosonate cytidylyltransferase (EC 2.7.7.38), encoded by HMPREF9080_RS10515. MetaNetX MNXR69298.
- CMP-3-deoxy-D-manno-octulosonate + KDO-lipid IV(A) <-> CMP + H+ + KDO(2)-lipid IV(A) in the cytosol. 3-deoxy-D-manno-octulosonic acid transferase (EC 2.4.99.13), encoded by HMPREF9080_RS02525. MetaNetX MNXR3620.
- Dodecanoyl-ACP (n-C12:0ACP) + KDO(2)-lipid IV(A) -> acyl carrier protein + KDO(2)-lipid IV(A) with laurate in the cytosol. Endotoxin Synthesis (lauroyl transferase) (EC 2.3.1.-), encoded by HMPREF9080_RS01360. MetaNetX MNXR37169.
- KDO(2)-lipid IV(A) with laurate + Myristoyl-ACP (n-C14:0ACP) -> acyl carrier protein + KDO(2)-lipid (A) in the cytosol. Endotoxin Synthesis (myristoyl transferase) (EC 2.3.1.-), no gene assigned. MetaNetX MNXR26675.
- ADP-L-glycero-D-manno-heptose + KDO(2)-lipid (A) -> ADP + H+ + heptosyl-kdo2-lipidA in the cytosol. heptosyltransferase I (LPS core synthesis) (EC 2.4.1.-), no gene assigned. MetaNetX MNXR2941.
- ADP-L-glycero-D-manno-heptose + heptosyl-kdo2-lipidA -> ADP + H+ + heptosyl-heptosyl-kdo2-lipidA in the cytosol. heptosyltransferase II (LPS core synthesis) (EC 2.4.1.-), no gene assigned. MetaNetX MNXR2942.
- ATP + heptosyl-heptosyl-kdo2-lipidA -> ADP + H+ + phospho-heptosyl-heptosyl-kdo2-lipidA in the cytosol. LPS heptose kinase I (LPS core synthesis) (EC 2.7.1.166), no gene assigned. MetaNetX MNXR69227.
- ADP-L-glycero-D-manno-heptose + phospho-heptosyl-heptosyl-kdo2-lipidA -> ADP + H+ + heptosyl-phospho-heptosyl-heptosyl-kdo2-lipidA in the cytosol. heptosyltransferase III (LPS core synthesis) (EC 2.4.1.-), no gene assigned. MetaNetX MNXR83108.
- ATP + heptosyl-phospho-heptosyl-heptosyl-kdo2-lipidA -> ADP + H+ + phospho-heptosyl-phospho-heptosyl-heptosyl-kdo2-lipidA in the cytosol. LPS heptose kinase II (LPS core synthesis) (EC 2.7.1.167), no gene assigned. MetaNetX MNXR69228.
- CMP-3-deoxy-D-manno-octulosonate + phospho-heptosyl-phospho-heptosyl-heptosyl-kdo2-lipidA -> CMP + H+ + kdo-phospho-heptosyl-phospho-heptosyl-heptosyl-kdo2-lipidA in the cytosol. 3-deoxy-D-manno-octulosonic acid transferase III (LPS core biosynthesis) (EC 2.4.99.12), no gene assigned. MetaNetX MNXR69478.
- dTDP-L-rhamnose + kdo-phospho-heptosyl-phospho-heptosyl-heptosyl-kdo2-lipidA -> dTDP + H+ + inner core oligosaccharide lipid A (E coli) in the cytosol. rhamnosyltransferase I (LPS core biosynthesis) (EC 2.4.1.-), no gene assigned. MetaNetX MNXR94267.
- inner core oligosaccharide lipid A (E coli) + UDPglucose -> glucosyl-inner core oligosaccharide lipid A + H+ + UDP in the cytosol. glucosyltransferase I (LPS core synthesis) (EC 2.4.1.-), no gene assigned. MetaNetX MNXR94192.
- glucosyl-inner core oligosaccharide lipid A + UDPglucose -> galactosyl-glucosyl-inner core oligosaccharide lipid A + H+ + UDP in the cytosol. galactosyltransferase I (LPS core synthesis) (EC 2.4.1.-), no gene assigned. MetaNetX MNXR69104.
- galactosyl-glucosyl-inner core oligosaccharide lipid A + UDPglucose -> glucosyl-galactosyl-glucosyl-inner core oligosaccharide lipid A + H+ + UDP in the cytosol. glucosyltransferase II (LPS core synthesis) (EC 2.4.1.-), no gene assigned. MetaNetX MNXR69158.
- glucosyl-galactosyl-glucosyl-inner core oligosaccharide lipid A + UDPglucose -> glucosyl-glucosyl-galactosyl-glucosyl-inner core oligosaccharide lipid A + H+ + UDP in the cytosol. glucosyltransferase III (LPS core synthesis) (EC 2.4.1.-), no gene assigned. MetaNetX MNXR69159.
- ADP-L-glycero-D-manno-heptose + glucosyl-glucosyl-galactosyl-glucosyl-inner core oligosaccharide lipid A -> ADP + core oligosaccharide lipid A + H+ in the cytosol. heptosyltransferase IV (LPS core synthesis) (EC 2.4.1.56), no gene assigned. MetaNetX MNXR83109.
- CMP-3-deoxy-D-manno-octulosonate + 2,3,23-Tetrakis(beta-hydroxymyristoyl)-D-glucosaminyl-1,6-beta-D-glucosamine 1,4-bisphosphate -> CMP + H+ + KDO-lipid IV(A) in the cytosol. 3-deoxy-D-manno-octulosonic acid transferase (EC 2.4.99.12), encoded by HMPREF9080_RS02525. MetaNetX MNXR3619.
- Sedoheptulose 7-phosphate <-> D-Glycero-D-manno-heptose 7-phosphate in the cytosol. sedoheptulose 7-phosphate isomerase (reversible) (EC 5.3.1.-), no gene assigned. MetaNetX MNXR19002.
- ATP + D-Glycero-D-manno-heptose 7-phosphate -> ADP + D-Glycero-D-manno-heptose 1,7-bisphosphate + H+ in the cytosol. D-glycero-D-manno-heptose 7-phosphate kinase (EC 2.7.1.167, 2.7.7.70), no gene assigned. MetaNetX MNXR58824.
- D-Glycero-D-manno-heptose 1,7-bisphosphate + H2O -> D-Glycero-D-manno-heptose 1-phosphate + phosphate in the cytosol. D-glycero-D-manno-heptose 1,7-bisphosphate phosphatase (EC 3.1.3.82, 3.1.3.83), no gene assigned. MetaNetX MNXR2786.
- ATP + D-Glycero-D-manno-heptose 1-phosphate + H+ -> ADP-D-glycero-D-manno-heptose + Diphosphate in the cytosol. D-glycero-D-manno-hepose 1-phosphate adenyltransferase (EC 2.7.1.167, 2.7.7.70), no gene assigned. MetaNetX MNXR74523.
- ADP-D-glycero-D-manno-heptose -> ADP-L-glycero-D-manno-heptose in the cytosol. ADP-D-glycero-D-manno-heptose epimerase (EC 5.1.3.20), no gene assigned. MetaNetX MNXR74422.
- dTDP-4-dehydro-6-deoxy-L-mannose(2-) + H+ + NADPH <-> dTDP-L-rhamnose + NADP+ in the cytosol. dTDP-4-dehydrorhamnose reductase, reversible (EC 1.1.1.133), no gene assigned. MetaNetX MNXR69950.
- H2O + UDP-3-O-(3-hydroxytetradecanoyl)-N-acetylglucosamine -> Acetate + UDP-3-O-(3-hydroxytetradecanoyl)-D-glucosamine in the cytosol. UDP-3-O-acetylglucosamine deacetylase (EC 3.5.1.108), encoded by HMPREF9080_RS10315. MetaNetX MNXR56025.
- (R)-3-Hydroxytetradecanoyl-[acyl-carrier protein] + UDP-3-O-(3-hydroxytetradecanoyl)-D-glucosamine -> acyl carrier protein + H+ + UDP-2,3-bis(3-hydroxytetradecanoyl)glucosamine in the cytosol. UDP-3-O-(3-hydroxymyristoyl)glucosamine acyltransferase (EC 2.3.1.191), encoded by HMPREF9080_RS11305. MetaNetX MNXR38093.
- 2,3-Bis(3-hydroxytetradecanoyl)-beta-D-glucosaminyl 1-phosphate + UDP-2,3-bis(3-hydroxytetradecanoyl)glucosamine -> H+ + Lipid A Disaccharide + UDP in the cytosol. Lipid A disaccaride synthase (EC 2.4.1.182), encoded by HMPREF9080_RS00140. MetaNetX MNXR55674.
- ATP + Lipid A Disaccharide -> ADP + H+ + 2,3,23-Tetrakis(beta-hydroxymyristoyl)-D-glucosaminyl-1,6-beta-D-glucosamine 1,4-bisphosphate in the cytosol. Tetraacyldisaccharide 4kinase (EC 2.7.1.130), encoded by HMPREF9080_RS01385. MetaNetX MNXR5010.
- H2O + UDP-2,3-bis(3-hydroxytetradecanoyl)glucosamine -> 2 H+ + 2,3-Bis(3-hydroxytetradecanoyl)-beta-D-glucosaminyl 1-phosphate + UMP in the cytosol. UDP-sugar hydrolase (EC 3.6.1.45), encoded by HMPREF9080_RS00855. MetaNetX MNXR5314.

Genes: HMPREF9080_RS02525, HMPREF9080_RS01360, HMPREF9080_RS10515, HMPREF9080_RS09350, HMPREF9080_RS00140, HMPREF9080_RS01385, HMPREF9080_RS11305, HMPREF9080_RS10315, HMPREF9080_RS00855